Organism: Schrenkiella parvula
Source: MapMan bin assignment (PLAZA 5.0)

Genes assigned to this bin (1):
- Sp7g13340

MapMan bin: Secondary metabolism > terpenoids > carotenoid biosynthesis > xanthophylls > carotenoid hydroxylase activities > carotenoid hydroxylase
Identifier: 9.1.6.2.1.4
Parent bin: Secondary metabolism > terpenoids > carotenoid biosynthesis > xanthophylls > carotenoid hydroxylase activities
